Organism: Citrus clementina
Source: MapMan bin assignment (PLAZA 5.0)

Genes assigned to this bin (1):
- LOC18031650 (uncharacterized protein At3g06530)

MapMan bin: Protein biosynthesis > ribosome biogenesis > small ribosomal subunit (SSU) > SSU processome > pre-40S ribosomal subunit nuclear assembly > UtpA module > assembly factor (UTP10)
Identifier: 17.1.3.2.1.2.2
Parent bin: Protein biosynthesis > ribosome biogenesis > small ribosomal subunit (SSU) > SSU processome > pre-40S ribosomal subunit nuclear assembly > UtpA module
